L-histidine degradation into L-glutamate in Actinoplanes xinjiangensis

Class: Amino-acid degradation. Proteins placed by automatic annotation (unreviewed entries).

Sub-pathway: N-formimidoyl-L-glutamate from L-histidine
Step 1 of 3: histidine ammonia-lyase (EC 4.3.1.3). Genes: BC793_11088 (A0A316FCG6)
  L-histidine = trans-urocanate + NH4(+) [RHEA:21232]
Step 2 of 3: urocanate hydratase (EC 4.2.1.49). Genes: hutU (BC793_11092, A0A316FCH2)
  4-imidazolone-5-propanoate = trans-urocanate + H2O [RHEA:13101]
Step 3 of 3: imidazolonepropionase (EC 3.5.2.7). Genes: hutI (BC793_11089, A0A316FEB0)
  4-imidazolone-5-propanoate + H2O = N-formimidoyl-L-glutamate [RHEA:23660]
